Organism: Actinidia chinensis
Source: MapMan bin assignment (PLAZA 5.0)

Genes assigned to this bin (7):
Actinidia04819, Actinidia09440, Actinidia14172, Actinidia16132, Actinidia16160, Actinidia20407, Actinidia35039

MapMan bin: RNA biosynthesis > transcriptional regulation > transcriptional repression > transcriptional co-repressor (AFP/NINJA)
Identifier: 15.5.51.3
Parent bin: RNA biosynthesis > transcriptional regulation > transcriptional repression
